Isopentenyl diphosphate biosynthesis via DXP pathway in Simiduia aestuariiviva

Class: Isoprenoid biosynthesis. Proteins placed by automatic annotation (unreviewed entries).

Sub-pathway: isopentenyl diphosphate from 1-deoxy-D-xylulose 5-phosphate
Step 1 of 6: 1-deoxy-D-xylulose-5-phosphate reductoisomerase (EC 1.1.1.267). Genes: dxr (FHS30_001029, A0A839UJT4)
  2-C-methyl-D-erythritol 4-phosphate + NADP(+) = 1-deoxy-D-xylulose 5-phosphate + NADPH + H(+) [RHEA:13717]
Step 2 of 6: 2-C-methyl-D-erythritol 4-phosphate cytidylyltransferase (EC 2.7.7.60). Genes: ispD (FHS30_001112, A0A839UQ36)
  2-C-methyl-D-erythritol 4-phosphate + CTP + H(+) = 4-CDP-2-C-methyl-D-erythritol + diphosphate [RHEA:13429]
Step 3 of 6: 4-(cytidine 5'-diphospho)-2-C-methyl-D-erythritol kinase (EC 2.7.1.148). Genes: ispE (FHS30_003358, A0A839UTU5)
  4-CDP-2-C-methyl-D-erythritol + ATP = 4-CDP-2-C-methyl-D-erythritol 2-phosphate + ADP + H(+) [RHEA:18437]
Step 4 of 6: 2-C-methyl-D-erythritol 2,4-cyclodiphosphate synthase (EC 4.6.1.12). Genes: ispF (FHS30_001113, A0A839URA7)
  4-CDP-2-C-methyl-D-erythritol 2-phosphate = 2-C-methyl-D-erythritol 2,4-cyclic diphosphate + CMP [RHEA:23864]
Step 5 of 6: (E)-4-hydroxy-3-methylbut-2-enyl-diphosphate synthase (flavodoxin) (EC 1.17.7.3). Genes: ispG (FHS30_001150, A0A839UIR1)
  (2E)-4-hydroxy-3-methylbut-2-enyl diphosphate + oxidized [flavodoxin] + H2O + 2 H(+) = 2-C-methyl-D-erythritol 2,4-cyclic diphosphate + reduced [flavodoxin] [RHEA:43604]
Step 6 of 6: 4-hydroxy-3-methylbut-2-enyl diphosphate reductase (EC 1.17.7.4). Genes: ispH (FHS30_003337, A0A839UUJ7)
  isopentenyl diphosphate + 2 oxidized [2Fe-2S]-[ferredoxin] + H2O = (2E)-4-hydroxy-3-methylbut-2-enyl diphosphate + 2 reduced [2Fe-2S]-[ferredoxin] + 2 H(+) [RHEA:24488]
  dimethylallyl diphosphate + 2 oxidized [2Fe-2S]-[ferredoxin] + H2O = (2E)-4-hydroxy-3-methylbut-2-enyl diphosphate + 2 reduced [2Fe-2S]-[ferredoxin] + 2 H(+) [RHEA:24825]
